Organism: Salinibaculum sp. KK48, genome GCF_030505615.1 (Euryarchaeota); 9 of 11 orthologous groups of one pathway present.

- ThiC, 4-amino-2-methyl-5-hydroxymethylpyrimidine (HMP) synthase ThiC (COG0422; EC 4.1.99.17): QYL91_RS06195 (WP_302082510.1, 480 aa)
- ThiD, Hydroxymethylpyrimidine/phosphomethylpyrimidine kinase (COG0351; EC 2.7.1.49;EC 2.7.4.7): QYL91_RS07695 (WP_302082792.1, 453 aa)
- ThiS, Sulfur carrier protein ThiS (COG2104): QYL91_RS07595 (WP_302082772.1, 67 aa)
- ThiE, Thiamine monophosphate synthase (COG0352; EC 2.5.1.3): QYL91_RS03265 (WP_302081953.1, 221 aa)
- ThiI, Adenylyl- and sulfurtransferase ThiI (COG0301; EC 2.8.1.4): QYL91_RS12605 (WP_302080850.1, 392 aa)
- ThiH, 2-iminoacetate synthase ThiH (COG1060; EC 4.1.99.19): QYL91_RS01665 (WP_302081649.1, 450 aa), QYL91_RS01680 (WP_302081652.1, 385 aa)
- ThiL, Thiamine monophosphate kinase (COG0611; EC 2.7.4.16): QYL91_RS01930 (WP_302081700.1, 290 aa)
- ThiM, Hydroxyethylthiazole kinase (COG2145; EC 2.7.1.50): QYL91_RS03270 (WP_302081954.1, 274 aa)
- ThiR, Thiamin biosynthesis enzyme, contains thiamin monophosphate synthase domain (COG1992): QYL91_RS06055 (WP_302082486.1, 313 aa), QYL91_RS06080 (WP_302082491.1, 298 aa), QYL91_RS07695 (WP_302082792.1, 453 aa)
Not found in this genome: ThiG (COG2022), ThiN (COG1564)

Pathway or system: Thiamine biosynthesis.
